Proteasome - Chiloscyllium punctatum (brownbanded bambooshark)
KEGG pathway cpun03050
Organism: Chiloscyllium punctatum (brownbanded bambooshark) (Eukaryotes > Animals > other Vertebrates > Cartilaginous fishes)
Derived from the reference map by orthology, which does not show that the pathway is active here.
Class: Genetic Information Processing > Folding, sorting and degradation

[Genes]
  psma1 (140493658): 20S proteasome subunit alpha 6 [K02725; EC 3.4.25.1]
  140464973: 20S proteasome subunit alpha 2 [K02726; EC 3.4.25.1]
  psma3 (140476351): 20S proteasome subunit alpha 7 [K02727; EC 3.4.25.1]
  psma4 (140458520): 20S proteasome subunit alpha 3 [K02728; EC 3.4.25.1]
  psma5 (140467368): 20S proteasome subunit alpha 5 [K02729; EC 3.4.25.1]
  140454373: 20S proteasome subunit alpha 1 [K02730; EC 3.4.25.1]
  psma6a (140476376): 20S proteasome subunit alpha 1 [K02730; EC 3.4.25.1]
  psmb1 (140482786): 20S proteasome subunit beta 6 [K02732; EC 3.4.25.1]
  psmb2 (140453585): 20S proteasome subunit beta 4 [K02734; EC 3.4.25.1]
  psmb3 (140465702): 20S proteasome subunit beta 3 [K02735; EC 3.4.25.1]
  psmb4 (140454034): 20S proteasome subunit beta 7 [K02736; EC 3.4.25.1]
  140460188: 20S proteasome subunit beta 5 [K02737; EC 3.4.25.1]
  psmb7 (140469341): 20S proteasome subunit beta 2 [K02739; EC 3.4.25.1]
  140487007: 20S proteasome subunit beta 2 [K02739; EC 3.4.25.1]
  psmb9a (140455518): 20S proteasome subunit beta 9 [K02741; EC 3.4.25.1]
  psmd2 (140478887): 26S proteasome regulatory subunit N1 [K03028]
  140454025: 26S proteasome regulatory subunit N10 [K03029]
  psmd14 (140482270): 26S proteasome regulatory subunit N11 [K03030]
  psmd8 (140454483): 26S proteasome regulatory subunit N12 [K03031]
  psmd1 (140478862): 26S proteasome regulatory subunit N2 [K03032]
  psmd3 (140465752): 26S proteasome regulatory subunit N3 [K03033]
  psmd12 (140464118): 26S proteasome regulatory subunit N5 [K03035]
  140465906: 26S proteasome regulatory subunit N6 [K03036]
  psmd6 (140483819): 26S proteasome regulatory subunit N7 [K03037]
  psmd7 (140496362): 26S proteasome regulatory subunit N8 [K03038]
  140493688: 26S proteasome non-ATPase regulatory subunit 13 [K03039]
  psmc2 (140466897): 26S proteasome regulatory subunit T1 [K03061]
  140476076: 26S proteasome regulatory subunit T2 [K03062]
  psmc6 (140476314): 26S proteasome regulatory subunit T4 [K03064]
  psmc3 (140493453): 26S proteasome regulatory subunit T5 [K03065]
  adrm1 (140462922): 26S proteasome regulatory subunit N13 [K06691]
  psme3 (140465776): proteasome activator subunit 3 (PA28 gamma) [K06698]
  140483029: proteasome activator subunit 4 [K06699]
  psmf1 (140462829): proteasome inhibitor subunit 1 (PI31) [K06700]
  sem1 (140480507): 26 proteasome complex subunit DSS1 [K10881]
  pomp (140481312): proteasome maturation protein [K11599]
